A KEGG organism pathway
Organism: Leucobacter coleopterorum (Prokaryotes > Bacteria > Actinomycetota > Leucobacter)
Projected from a reference pathway through KEGG orthologs, so not all of it need apply to this organism.

## Reactions
L-Selenocysteine => L-Alanine + Hydrogen selenide. L-Selenocysteine + Reduced acceptor <=> Hydrogen selenide + L-Alanine + Acceptor (R03599, EC 4.4.1.16). Catalysed by cysteine desulfurase / selenocysteine lyase: G7066_11765.
Selenohomocysteine => L-Selenomethionine. Selenohomocysteine + 5-Methyltetrahydropteroyltri-L-glutamate <=> L-Selenomethionine + Tetrahydropteroyltri-L-glutamate (R09365, EC 2.1.1.14). Catalysed by 5-methyltetrahydropteroyltriglutamate--homocysteine methyltransferase: metE (G7066_09745).
L-Selenomethionine => Selenomethionyl-tRNA(Met). ATP + L-Selenomethionine + tRNA(Met) <=> AMP + Diphosphate + Selenomethionyl-tRNA(Met) (R04773, EC 6.1.1.10). Catalysed by methionyl-tRNA synthetase: G7066_11220.

## Compounds on the reference map, across all species
Protein; L-Alanine; Hydrogen selenide; Dimethyl selenide; Selenophosphoric acid; L-Selenomethionine; Selenomethionyl-tRNA(Met); Selenite; Adenylyl selenate; L-Selenocysteine; Se-Methyl-L-selenocysteine; Se-Methylselenomethionine; gamma-Glutamyl-Se-methylselenocysteine; Selenate; Selenohomocysteine; L-Selenocystathionine; Methaneselenol; L-Seryl-tRNA(Sec); L-Selenocysteinyl-tRNA(Sec); O-Phosphoseryl-tRNA(Sec); Selenodiglutathione; Glutathioselenol; Trimethylselenonium; 1-Methylseleno-N-acetyl-D-galactosamine; Methylselenic acid; Methylselenopyruvate; Methylselenocysteine Se-oxide

Name of this pathway: Selenocompound metabolism - Leucobacter coleopterorum
KEGG pathway leb00450
Class: Metabolism > Metabolism of other amino acids
